Gluconeogenesis in Achromobacter xylosoxidans A8

Genome GCF_000165835.1 (Betaproteobacteria); 4 of 6 orthologous groups present.

- PpsA, Phosphoenolpyruvate synthase/pyruvate phosphate dikinase (COG0574; EC 2.7.9.1;EC 2.7.9.2): AXYL_RS13100 (WP_049797791.1, 669 aa), AXYL_RS14020 (WP_013393456.1, 788 aa), AXYL_RS14470 (WP_013393547.1, 863 aa)
  pyruvate + phosphate + ATP = phosphoenolpyruvate + AMP + diphosphate + H(+); pyruvate + ATP + H2O = phosphoenolpyruvate + AMP + phosphate + 2 H(+)
- PckG, Phosphoenolpyruvate carboxykinase, GTP-dependent (COG1274; EC 4.1.1.32): AXYL_RS11975 (WP_013393051.1, 618 aa)
  oxaloacetate + GTP = phosphoenolpyruvate + GDP + CO2
- Fbp, Fructose-1,6-bisphosphatase (COG0158; EC 3.1.3.11): AXYL_RS09460 (WP_013392570.1, 340 aa)
  beta-D-fructose 1,6-bisphosphate + H2O = beta-D-fructose 6-phosphate + phosphate
- SuhB, Archaeal fructose-1,6-bisphosphatase (COG0483; EC 3.1.3.11): AXYL_RS04055 (WP_013391552.1, 291 aa), AXYL_RS22145 (WP_013395098.1, 284 aa), AXYL_RS22570 (WP_013395177.1, 261 aa), AXYL_RS32090 (WP_013397038.1, 268 aa)
  beta-D-fructose 1,6-bisphosphate + H2O = beta-D-fructose 6-phosphate + phosphate
Not found in this genome: PckA (COG1866), FbpC (COG3855)
